Organism: Gordonibacter pamelaeae 7-10-1-b. Proteins placed by automatic annotation (unreviewed entries).

Sub-pathway: dUMP from dCTP (dUTP route)
Step 2 of 2: dUTP diphosphatase (EC 3.6.1.23). Genes: dut (GPA_03760, D6E6R8)
  dUTP + H2O = dUMP + diphosphate + H(+) [RHEA:10248]

Pathway: dUMP biosynthesis (pyrimidine metabolism) in Gordonibacter pamelaeae 7-10-1-b.
